Pathway: Propanoate metabolism - Clavibacter zhangzhiyongii
KEGG pathway czh00640
Organism: Clavibacter zhangzhiyongii (Prokaryotes > Bacteria > Actinomycetota > Clavibacter)
Derived from the reference map by orthology, which does not show that the pathway is active here.
Class: Metabolism > Carbohydrate metabolism

[Reactions]
- Propanoyl-CoA <=> Propenoyl-CoA. Propanoyl-CoA + Oxygen <=> Propenoyl-CoA + Hydrogen peroxide (R12356, EC 1.3.3.6). Catalysed by acyl-CoA oxidase: H9X71_03680.
- Propanoyl-CoA => (S)-Methylmalonyl-CoA. ATP + Propanoyl-CoA + HCO3- <=> ADP + Orthophosphate + (S)-Methylmalonyl-CoA (R01859, EC 6.4.1.3). Catalysed by acetyl-CoA/propionyl-CoA/long-chain acyl-CoA carboxylase, biotin carboxylase, biotin carboxyl carrier protein: H9X71_04580; propionyl-CoA/long-chain acyl-CoA carboxylase carboxyl transferase subunit: H9X71_04620.
- Oxaloacetate + Propanoyl-CoA <=> 2-Methylcitrate. 2-Methylcitrate + CoA <=> Propanoyl-CoA + Oxaloacetate + H2O (R00931, EC 2.3.3.5). Catalysed by 2-methylcitrate synthase: H9X71_11840.
- (Z)-But-2-ene-1,2,3-tricarboxylate <=> (2S,3R)-3-Hydroxybutane-1,2,3-tricarboxylate. (2S,3R)-3-Hydroxybutane-1,2,3-tricarboxylate <=> (Z)-But-2-ene-1,2,3-tricarboxylate + H2O (R04425, EC 4.2.1.99). Catalysed by aconitate hydratase A / 2-methylisocitrate dehydratase: acnA (H9X71_08055).
- (2S,3R)-3-Hydroxybutane-1,2,3-tricarboxylate <=> Succinate. (2S,3R)-3-Hydroxybutane-1,2,3-tricarboxylate <=> Pyruvate + Succinate (R00409, EC 4.1.3.30). Catalysed by methylisocitrate lyase: prpB (H9X71_11885).
- Propanoyl-CoA <=> Propionyladenylate. Propionyladenylate + CoA <=> AMP + Propanoyl-CoA (R00926, EC 6.2.1.1). Catalysed by acetyl-CoA synthetase: acs (H9X71_04235), acs (H9X71_08985), H9X71_09725.
- Propionyladenylate <=> Propanoate. ATP + Propanoate <=> Diphosphate + Propionyladenylate (R01354, EC 6.2.1.1). Catalysed by acetyl-CoA synthetase: acs, H9X71_09725.
- Propanoyl phosphate <=> Propanoyl-CoA. Propanoyl-CoA + Orthophosphate <=> Propanoyl phosphate + CoA (R00921, EC 2.3.1.8). Catalysed by phosphate acetyltransferase: pta (H9X71_04100).
- Thiamin diphosphate + 2-Oxobutanoate => 2-(alpha-Hydroxypropyl)thiamine diphosphate. 2-Oxobutanoate + Thiamin diphosphate <=> 2-(alpha-Hydroxypropyl)thiamine diphosphate + CO2 (R10996, EC 1.2.4.4). Catalysed by 2-oxoisovalerate dehydrogenase E1 component subunit alpha: H9X71_14625; 2-oxoisovalerate dehydrogenase E1 component subunit beta: H9X71_14620.
- 2-(alpha-Hydroxypropyl)thiamine diphosphate + Enzyme N6-(lipoyl)lysine <=> Enzyme N6-(S-propyldihydrolipoyl)lysine + Thiamin diphosphate (R10997, EC 1.2.4.4). Catalysed by 2-oxoisovalerate dehydrogenase E1 component subunit alpha: H9X71_14625; 2-oxoisovalerate dehydrogenase E1 component subunit beta: H9X71_14620.
- Enzyme N6-(S-propyldihydrolipoyl)lysine => Enzyme N6-(dihydrolipoyl)lysine + Propanoyl-CoA. Propanoyl-CoA + Enzyme N6-(dihydrolipoyl)lysine <=> CoA + Enzyme N6-(S-propyldihydrolipoyl)lysine (R10998, EC 2.3.1.168). Catalysed by 2-oxoisovalerate dehydrogenase E2 component (dihydrolipoyl transacylase): H9X71_14615.
- Enzyme N6-(dihydrolipoyl)lysine => Enzyme N6-(lipoyl)lysine. Enzyme N6-(dihydrolipoyl)lysine + NAD+ <=> Enzyme N6-(lipoyl)lysine + NADH + H+ (R07618, EC 1.8.1.4). Catalysed by dihydrolipoyl dehydrogenase: lpdA (H9X71_07970).
- Propanoate <=> Propanoyl phosphate. ATP + Propanoate <=> ADP + Propanoyl phosphate (R01353, EC 2.7.2.1). Catalysed by acetate kinase: H9X71_04105.
- Propenoyl-CoA => Propanoyl-CoA. Propanoyl-CoA + NADP+ <=> Propenoyl-CoA + NADPH + H+ (R00919, EC 1.3.1.-). Catalysed by acrylyl-CoA reductase (NADPH): H9X71_02655.
- beta-Alanine <=> 3-Oxopropanoate. beta-Alanine + 2-Oxoglutarate <=> 3-Oxopropanoate + L-Glutamate (R00908, EC 2.6.1.19). Catalysed by 4-aminobutyrate aminotransferase / (S)-3-amino-2-methylpropionate transaminase / 5-aminovalerate transaminase: gabT (H9X71_10960).
- Acetyl-CoA => Malonyl-CoA. ATP + Acetyl-CoA + HCO3- <=> ADP + Orthophosphate + Malonyl-CoA (R00742, EC 6.4.1.2). Catalysed by acetyl-CoA/propionyl-CoA/long-chain acyl-CoA carboxylase, biotin carboxylase, biotin carboxyl carrier protein: H9X71_04580.
- Succinate <=> Succinyl-CoA. ATP + Succinate + CoA <=> ADP + Orthophosphate + Succinyl-CoA (R00405, EC 6.2.1.5). Catalysed by succinyl-CoA synthetase alpha subunit: sucD (H9X71_12695); succinyl-CoA synthetase beta subunit: sucC (H9X71_12700).
